# Fructose and mannose metabolism - Thermodesulfomicrobium sp. WS
KEGG pathway thew00051
Organism: Thermodesulfomicrobium sp. WS (Prokaryotes > Bacteria > Thermodesulfobacteriota > Thermodesulfomicrobium)
Genes are placed on KEGG's reference pathway by orthology. The organism may not use every step.
Class: Metabolism > Carbohydrate metabolism

GDP-Man biosynthesis, Fru-6P => GDP-Man (module M01000, complete in this genome):
1) D-Fructose 6-phosphate <=> D-Mannose 6-phosphate. D-Mannose 6-phosphate <=> D-Fructose 6-phosphate (R00772, EC 5.3.1.8). Catalysed by mannose-1-phosphate guanylyltransferase / mannose-6-phosphate isomerase: manC (TDMWS_06740), TDMWS_09740.
2) D-Mannose 6-phosphate <=> D-Mannose 1-phosphate (R01818, EC 5.4.2.8). Catalysed by phosphomannomutase: manB (TDMWS_20790).
3) D-Mannose 1-phosphate => GDP-mannose. GTP + D-Mannose 1-phosphate <=> Diphosphate + GDP-mannose (R00885, EC 2.7.7.13). Catalysed by mannose-1-phosphate guanylyltransferase / mannose-6-phosphate isomerase: manC, TDMWS_09740.

GDP-L-Fuc biosynthesis, GDP-Man => GDP-L-Fuc (module M01016, complete in this genome):
1) GDP-mannose => GDP-4-dehydro-6-deoxy-D-mannose. GDP-mannose <=> GDP-4-dehydro-6-deoxy-D-mannose + H2O (R00888, EC 4.2.1.47). Catalysed by GDPmannose 4,6-dehydratase: gmd_1 (TDMWS_09730), gmd_2 (TDMWS_10110).
2) GDP-4-dehydro-6-deoxy-D-mannose => GDP-L-fucose. GDP-L-fucose + NADP+ <=> GDP-4-dehydro-6-deoxy-D-mannose + NADPH + H+ (R05692, EC 1.1.1.271). Catalysed by GDP-L-fucose synthase: wcaG (TDMWS_09720), fcl (TDMWS_10100).

Further reactions:
  D-Fructose 6-phosphate => D-Fructose 1,6-bisphosphate. ATP + D-Fructose 6-phosphate <=> ADP + D-Fructose 1,6-bisphosphate (R00756, EC 2.7.1.11). Catalysed by 6-phosphofructokinase 1: pfkA (TDMWS_07620).
  D-Fructose 1,6-bisphosphate => D-Fructose 6-phosphate. D-Fructose 1,6-bisphosphate + H2O <=> D-Fructose 6-phosphate + Orthophosphate (R00762, EC 3.1.3.11). Catalysed by fructose-1,6-bisphosphatase II: glpX (TDMWS_14570); fructose-1,6-bisphosphatase I: fbp (TDMWS_11160).
  D-Fructose 1,6-bisphosphate <=> D-Glyceraldehyde 3-phosphate. D-Fructose 1,6-bisphosphate <=> Glycerone phosphate + D-Glyceraldehyde 3-phosphate (R01068, EC 4.1.2.13). Catalysed by fructose-bisphosphate aldolase, class II: fba (TDMWS_07080); fructose-bisphosphate aldolase / 2-amino-3,7-dideoxy-D-threo-hept-6-ulosonate synthase: aroA' (TDMWS_00170), TDMWS_03230.
  D-Glyceraldehyde 3-phosphate <=> Glycerone phosphate (R01015, EC 5.3.1.1). Catalysed by triosephosphate isomerase (TIM): tpiA (TDMWS_14140).
  D-Fructose 1-phosphate <=> Glycerone phosphate + D-Glyceraldehyde (R02568, EC 4.1.2.13). Catalysed by fructose-bisphosphate aldolase, class II: fba; fructose-bisphosphate aldolase / 2-amino-3,7-dideoxy-D-threo-hept-6-ulosonate synthase: aroA', TDMWS_03230.
  D-Mannose => D-Mannose 6-phosphate. Protein N(pi)-phospho-L-histidine + D-Mannose <=> Protein histidine + D-Mannose 6-phosphate (R02630, EC 2.7.1.191). Catalysed by mannose PTS system EIIA component: TDMWS_15520; mannose PTS system EIID component: TDMWS_01150.
  L-Fuculose 1-phosphate => (S)-Lactaldehyde + Glycerone phosphate. L-Fuculose 1-phosphate <=> Glycerone phosphate + (S)-Lactaldehyde (R02262, EC 4.1.2.17). Catalysed by L-fuculose-phosphate aldolase: TDMWS_20580.
  D-Allose 6-phosphate <=> D-Allulose 6-phosphate (R09030, EC 5.3.1.6). Catalysed by ribose 5-phosphate isomerase B: rpiB (TDMWS_14550).

Compounds on the reference map, across all species:
D-Fructose 6-phosphate; D-Fructose; GDP-mannose; Glycerone phosphate; D-Glyceraldehyde 3-phosphate; D-Mannose; (S)-Lactate; L-Sorbose; alpha-D-Glucose; D-Mannose 6-phosphate; GDP-L-fucose; D-Fructose 1,6-bisphosphate; Mannitol; (S)-Lactaldehyde; Mannan; L-Rhamnose; D-Glyceraldehyde; D-Mannose 1-phosphate; D-Mannitol 1-phosphate; beta-D-Fructose 2,6-bisphosphate; D-Sorbitol; L-Rhamnulose; GDP-D-mannuronate; L-Fucose; D-Fructose 1-phosphate; Sorbitol 6-phosphate; L-Fuculose 1-phosphate; L-Rhamnulose 1-phosphate; GDP-4-dehydro-6-deoxy-D-mannose; Fructan; D-Allose; L-Fuconate; L-Fuculose; (Alginate)n; L-Rhamnonate; L-Rhamnofuranose; 1,4-beta-D-Mannan; Sorbose 1-phosphate; D-Allose 6-phosphate; GDP-6-deoxy-D-talose; L-Fucose 1-phosphate; L-Rhamnono-1,4-lactone; GDP-6-deoxy-D-mannose; beta-D-Fructose 2-phosphate; 2-Dehydro-3-deoxy-L-fuconate; 2-Dehydro-3-deoxy-L-rhamnonate; (beta-D-Mannuronate)n; Oligouronide with 4-deoxy-alpha-L-erythro-hex-4-enopyranuronosyl group; ADP-mannose; 2-(alpha-D-Mannosyl)-3-phosphoglycerate; 2-O-(alpha-D-Mannosyl)-D-glycerate; L-Fucono-1,5-lactone; D-Allulose 6-phosphate; 2,4-Diketo-3-deoxy-L-fuconate; beta-L-Fucopyranose

Modules complete in this genome:
  GDP-L-Fuc biosynthesis, GDP-Man => GDP-L-Fuc (M01016)
  GDP-Man biosynthesis, Fru-6P => GDP-Man (M01000)

Related pathways:
  Glycolysis / Gluconeogenesis; Galactose metabolism; Ascorbate and aldarate metabolism; Amino sugar and nucleotide sugar metabolism; Pyruvate metabolism
